Organism: Molossus molossus. Proteins placed by automatic annotation (unreviewed entries).

Member: sulfite oxidase (EC 1.8.3.1). Genes: HJG59_017633 (A0A7J8G276)
  sulfite + O2 + H2O = sulfate + H2O2 [RHEA:24600]

Pathway: sulfur metabolism (energy metabolism) in Molossus molossus.
